AGORA2 Bacteroides ovatus ERR1203959: ROS detoxification
Organism: Bacteroides ovatus ERR1203959
3 reactions and 8 genes.

reaction | equation | compartment | EC | gene rule | PMID
SPODM: Superoxide Dismutase | 2 H+ + 2 superoxide → Hydrogen peroxide + O2 | cytosol | 1.15.1.1 | ERR1203959.contigs.RAST.CDS.4656 | -
THIORDXi: hydrogen peroxide reductase (thioredoxin) | Hydrogen peroxide + Reduced thioredoxin → 2 H2O + Oxidized thioredoxin | cytosol | 1.11.1.7 | ERR1203959.contigs.RAST.CDS.1487 or ERR1203959.contigs.RAST.CDS.1613 or ERR1203959.contigs.RAST.CDS.1991 or ERR1203959.contigs.RAST.CDS.2690 or ERR1203959.contigs.RAST.CDS.4802 or ERR1203959.contigs.RAST.CDS.4665 | -
r0010: Hydrogen-Peroxide:Hydrogen-Peroxide Oxidoreductase Ec:1.11.1.6 | 2 Hydrogen peroxide → 2 H2O + O2 | cytosol | 1.11.1.6 | ERR1203959.contigs.RAST.CDS.1697 | -

Genes: ERR1203959.contigs.RAST.CDS.4656, ERR1203959.contigs.RAST.CDS.1487, ERR1203959.contigs.RAST.CDS.1613, ERR1203959.contigs.RAST.CDS.1991, ERR1203959.contigs.RAST.CDS.2690, ERR1203959.contigs.RAST.CDS.4802, ERR1203959.contigs.RAST.CDS.4665, ERR1203959.contigs.RAST.CDS.1697